Longevity regulating pathway - multiple species - Pleuronectes platessa (European plaice)
KEGG pathway pplt04213
Organism: Pleuronectes platessa (European plaice) (Eukaryotes > Animals > Fishes > other Teleostei)
The steps and any description are KEGG's general ones. This genome's genes are matched to them by orthology.
Class: Organismal Systems > Aging

Interactions and regulation (reference wiring, genes placed by orthology)
  Key: -> activation, -| inhibition, => induced expression, =| repressed expression, --- binding, -+- dissociation, ..> indirect effect, -/- lost interaction, ... state change.
  ins/128446204 [INS] -> insrb/insra
  insrb/insra -> irs4b group (irs4b, irs2b, si:ch73-335l21.1, si:ch211-284e13.4)
  irs4b group -> pik3cb group (pik3cb, pik3cd, pik3r3b, pik3r2, pik3r1, zgc:158659, 128447885 [PIK3CA_B_D], 128454486 [PIK3CA_B_D], 128438364 [PIK3R1_2_3], 128448214 [PIK3R1_2_3], 128454882 [PIK3R1_2_3])
  pik3cb group -> Phosphatidylinositol-3,4,5-trisphosphate
  Phosphatidylinositol-3,4,5-trisphosphate -> akt3b group (akt3b, akt2, akt1, akt3a, 128456687 [AKT])
  akt3b group -> adcy1a group (adcy1a, adcy2a, adcy2b, adcy3a, adcy5, adcy7, adcy8, adcy9a, 128448351 [ADCY1], 128460180 [ADCY3], 128442375 [ADCY6], 128442933 [ADCY6], si:dkey-206f10.1, 128458945 [ADCY9])
  akt3b group -| foxo1a group (foxo1a, foxo3a, foxo3b, foxo6b, 128457195 [FOXO1]) (phosphorylation)
  akt3b group -> mtor/rptor/akt1s1 (phosphorylation)
  akt3b group -> prkaa1 group (prkaa1, prkaa2, prkab1a, prkab1b, prkab2) (indirect effect)
  adcy1a group -> 3',5'-Cyclic AMP
  3',5'-Cyclic AMP -> prkacab group (prkacab, prkacba, prkacbb, prkacaa)
  prkacab group -| foxo1a group (phosphorylation)
  foxo1a group => sod2; cat; atg5
  prkaa1 group -| mtor/rptor/akt1s1
  mtor/rptor/akt1s1 -> rps6kb1b/rps6kb1a/128436550 [RPS6KB] (phosphorylation)
  igf1/128442789 [IGF1] -> igf1ra/128444947 [IGF1R]
  igf1ra/128444947 [IGF1R] -> kras/128444184 [HRAS]/zgc:55558
  kras/128444184 [HRAS]/zgc:55558 -> pik3cb group
  ins group (ins, igf1, 128446204 [INS], 128442789 [IGF1]) -> igf1ra/128444947 [IGF1R]
  igf1ra/128444947 [IGF1R] -> si:ch73-335l21.1/si:ch211-284e13.4; pik3cb group
  si:ch73-335l21.1/si:ch211-284e13.4 -> pik3cb group
  akt3b group -| foxo3a/foxo3b/foxo6b (phosphorylation)
  akt3b group -> mtor/rptor (phosphorylation)
  foxo3a/foxo3b/foxo6b => sod2/sod1; hspb6 group (hspb6, 128442535 [HSPA1_6_8], 128442603 [HSPA1_6_8], 128457063 [CRYAB])
  mtor/rptor -> rps6kb1b/rps6kb1a/128436550 [RPS6KB] (phosphorylation)
  mtor/rptor -| eif4ebp2
  eif4ebp2 => sod2/sod1; hspb6 group
  sirt1 -> foxo1a group
  prkaa1 group -| mtor/rptor
  hdac1/128450439 [HDAC1_2]/128460469 [HDAC1_2] -| sirt1 (indirect effect)
  insrb/insra -> si:ch73-335l21.1/si:ch211-284e13.4; pik3cd group (pik3cb, pik3cd, zgc:158659, 128447885 [PIK3CA_B_D], 128454486 [PIK3CA_B_D])
  si:ch73-335l21.1/si:ch211-284e13.4 -> pik3cd group
  pik3cd group -> Phosphatidylinositol-3,4,5-trisphosphate
  rps6kb1b/rps6kb1a/128436550 [RPS6KB] -| foxa2/128459955 [FOXA2]
  foxa2/128459955 [FOXA2] => sod2; cat
  foxo3a/foxo3b/foxo6b => sod2; cat
  sirt1 -> foxo3a/foxo3b/foxo6b

Genes
  zgc:158659 (128430378): phosphatidylinositol 4,5-bisphosphate 3-kinase catalytic subunit alpha isoform [K00922; EC 2.7.1.153]
  pik3cb (128439845): phosphatidylinositol 4,5-bisphosphate 3-kinase catalytic subunit beta isoform [K00922; EC 2.7.1.153]
  pik3cd (128442970): phosphatidylinositol 4,5-bisphosphate 3-kinase catalytic subunit delta isoform isoform X1 [K00922; EC 2.7.1.153]
  128447885: phosphatidylinositol 4,5-bisphosphate 3-kinase catalytic subunit alpha isoform [K00922; EC 2.7.1.153]
  128454486: phosphatidylinositol 4,5-bisphosphate 3-kinase catalytic subunit alpha isoform [K00922; EC 2.7.1.153]
  128438364: phosphoinositide-3-kinase regulatory subunit alpha/beta/delta [K02649]
  128448214: phosphoinositide-3-kinase regulatory subunit alpha/beta/delta [K02649]
  pik3r3b (128448269): phosphoinositide-3-kinase regulatory subunit alpha/beta/delta [K02649]
  128454882: phosphoinositide-3-kinase regulatory subunit alpha/beta/delta [K02649]
  pik3r2 (128455193): phosphoinositide-3-kinase regulatory subunit alpha/beta/delta [K02649]
  pik3r1 (128462281): phosphoinositide-3-kinase regulatory subunit alpha/beta/delta [K02649]
  128444184: GTPase HRas [K02833]
  128442535: heat shock 70 kDa protein-like [K03283]
  128442603: heat shock 70 kDa protein-like [K03283]
  clpb (128440640): ATP-dependent Clp protease ATP-binding subunit ClpB [K03695]
  cat (128444062): catalase [K03781; EC 1.11.1.6]
  prkacab (128431044): cAMP-dependent protein kinase catalytic subunit alpha [K04345; EC 2.7.11.11]
  prkacba (128448244): protein kinase, cAMP-dependent, catalytic, beta a isoform X1 [K04345; EC 2.7.11.11]
  prkacbb (128454642): protein kinase, cAMP-dependent, catalytic, beta b [K04345; EC 2.7.11.11]
  prkacaa (128458145): protein kinase, cAMP-dependent, catalytic, alpha, genome duplicate a isoform X1 [K04345; EC 2.7.11.11]
  akt3b (128430054): RAC-gamma serine/threonine-protein kinase [K04456; EC 2.7.11.1]
  akt2 (128440442): RAC-beta serine/threonine-protein kinase isoform X1 [K04456; EC 2.7.11.1]
  akt1 (128451474): RAC-alpha serine/threonine-protein kinase isoform X1 [K04456; EC 2.7.11.1]
  akt3a (128453614): RAC-gamma serine/threonine-protein kinase [K04456; EC 2.7.11.1]
  128456687: RAC-beta serine/threonine-protein kinase [K04456; EC 2.7.11.1]
  128446204: insulin [K04526]
  ins (128456805): insulin [K04526]
  insrb (128447820): insulin receptor b [K04527; EC 2.7.10.1]
  insra (128454074): insulin receptor a [K04527; EC 2.7.10.1]
  sod2 (128460044): superoxide dismutase [Mn], mitochondrial [K04564; EC 1.15.1.1]
  sod1 (128456855): superoxide dismutase [Cu-Zn] [K04565; EC 1.15.1.1]
  128436550: ribosomal protein S6 kinase beta-2 isoform X1 [K04688; EC 2.7.11.1]
  rps6kb1b (128439950): ribosomal protein S6 kinase beta-1 [K04688; EC 2.7.11.1]
  rps6kb1a (128456735): ribosomal protein S6 kinase beta-1 isoform X1 [K04688; EC 2.7.11.1]
  igf1ra (128444047): LOW QUALITY PROTEIN: insulin-like growth factor 1a receptor [K05087; EC 2.7.10.1]
  128444947: insulin-like growth factor 1 receptor isoform X1 [K05087; EC 2.7.10.1]
  igf1 (128428555): insulin-like growth factor 1 [K05459]
  128442789: insulin-like growth factor 1 [K05459]
  128450439: probable histone deacetylase 1-B isoform X1 [K06067; EC 3.5.1.98]
  128460469: histone deacetylase 2 isoform X1 [K06067; EC 3.5.1.98]
  hdac1 (128461721): histone deacetylase 1 [K06067; EC 3.5.1.98]
  irs4b (128430135): insulin receptor substrate 2-B [K07187]
  irs2b (128455815): insulin receptor substrate 2 [K07187]
  prkaa1 (128424566): 5'-AMP-activated protein kinase catalytic subunit alpha-1 isoform X1 [K07198; EC 2.7.11.31]
  prkaa2 (128447862): 5'-AMP-activated protein kinase catalytic subunit alpha-2 [K07198; EC 2.7.11.31]
  prkab1a (128425373): 5'-AMP-activated protein kinase, regulatory beta subunit [K07199]
  prkab1b (128438354): 5'-AMP-activated protein kinase, regulatory beta subunit [K07199]
  prkab2 (128454183): 5'-AMP-activated protein kinase, regulatory beta subunit [K07199]
  foxo1a (128439958): forkhead box protein O1 [K07201]
  128457195: forkhead box protein O1 [K07201]
  mtor (128442166): serine/threonine-protein kinase mTOR [K07203; EC 2.7.11.1]
  rptor (128437006): regulatory associated protein of mTOR [K07204]
  kras (128443999): GTPase KRas [K07827]
  zgc:55558 (128458322): GTPase KRas [K07827]
  foxa2 (128450801): forkhead box protein A2, hepatocyte nuclear factor 3-beta [K08035]
  128459955: forkhead box protein A2, hepatocyte nuclear factor 3-beta [K08035]
  128448351: adenylate cyclase type 1 [K08041; EC 4.6.1.1]
  adcy1a (128455053): adenylate cyclase type 1 [K08041; EC 4.6.1.1]
  adcy2a (128449595): adenylate cyclase type 2 [K08042; EC 4.6.1.1]
  adcy2b (128462106): adenylate cyclase type 2b isoform X1 [K08042; EC 4.6.1.1]
  adcy3a (128449895): adenylate cyclase type 3 [K08043; EC 4.6.1.1]
  128460180: adenylate cyclase type 3 [K08043; EC 4.6.1.1]
  adcy5 (128455938): adenylate cyclase type 5 [K08045; EC 4.6.1.1]
  128442375: adenylate cyclase type 6 [K08046; EC 4.6.1.1]
  128442933: LOW QUALITY PROTEIN: adenylate cyclase type 6-like [K08046; EC 4.6.1.1]
  adcy7 (128441980): adenylate cyclase type 7 isoform X1 [K08047; EC 4.6.1.1]
  adcy8 (128454464): adenylate cyclase type 8 [K08048; EC 4.6.1.1]
  si:dkey-206f10.1 (128459715): adenylate cyclase type 8 [K08048; EC 4.6.1.1]
  adcy9a (128436831): adenylate cyclase type 9 [K08049; EC 4.6.1.1]
  128458945: adenylate cyclase type 9 [K08049; EC 4.6.1.1]
  atg5 (128449618): autophagy-related protein 5 [K08339]
  foxo3a (128451187): forkhead box protein O3 [K09408]
  foxo3b (128460525): forkhead box protein O3 [K09408]
  foxo6b (128461961): forkhead box protein O3 [K09408]
  hspb6 (128449702): crystallin, alpha B [K09542]
  128457063: crystallin, alpha B [K09542]
  sirt1 (128453815): NAD-dependent protein deacetylase sirtuin-1 [K11411; EC 2.3.1.286]
  si:ch73-335l21.1 (128430241): insulin receptor substrate 1 [K16172]
  si:ch211-284e13.4 (128457429): insulin receptor substrate 1 [K16172]
  akt1s1 (128458038): proline-rich AKT1 substrate 1 [K16184]
  eif4ebp2 (128453232): eukaryotic translation initiation factor 4E binding protein 2 [K18644]
